Nitrate reduction (assimilation) in Marisediminitalea lipolytica

Class: Nitrogen metabolism. Proteins placed by automatic annotation (unreviewed entries).

Other members. Genes: BFC17_00295 (A0A1E8FKC0)
